Organism: Triticum turgidum
Source: MapMan bin assignment (PLAZA 5.0)

Genes assigned to this bin (6):
TRITD2Av1G292210, TRITD2Av1G259050, TRITD2Bv1G261910, TRITD3Av1G270670, TRITD3Bv1G265700, TRITD2Bv1G221710

MapMan bin: Protein biosynthesis > organelle machinery > mitochondrial ribosome > small ribosomal subunit proteome > component mtRPS11
Identifier: 17.7.1.2.9
Parent bin: Protein biosynthesis > organelle machinery > mitochondrial ribosome > small ribosomal subunit proteome
